Pathway: Pyrimidine metabolism - Hypericibacter terrae
KEGG pathway htq00240
Organism: Hypericibacter terrae (Prokaryotes > Bacteria > Alphaproteobacteria > Hypericibacter)
Derived from the reference map by orthology, which does not show that the pathway is active here.
Class: Metabolism > Nucleotide metabolism

Pyrimidine ribonucleotide biosynthesis, UMP => UDP/UTP,CDP/CTP (module M00052, complete in this genome):
1) UMP <=> UDP. ATP + UMP <=> ADP + UDP (R00158, EC 2.7.4.22). Catalysed by uridylate kinase: pyrH (FRZ44_24510).
2) UDP <=> UTP. ATP + UDP <=> ADP + UTP (R00156, EC 2.7.4.6). Catalysed by nucleoside-diphosphate kinase: ndk (FRZ44_15950).
3) UTP => CTP. ATP + UTP + Ammonia <=> ADP + Orthophosphate + CTP (R00571, EC 6.3.4.2). Catalysed by CTP synthase: pyrG (FRZ44_24900). Alternatively: ATP + UTP + L-Glutamine + H2O <=> ADP + Orthophosphate + CTP + L-Glutamate (R00573, EC 6.3.4.2). Catalysed by CTP synthase: pyrG.
4) CTP <=> CDP. ATP + CDP <=> ADP + CTP (R00570, EC 2.7.4.6). Catalysed by nucleoside-diphosphate kinase: ndk.

De novo pyrimidine biosynthesis, glutamine (+ PRPP) => UMP (module M00051, partly present):
1) L-Glutamine => Carbamoyl phosphate. 2 ATP + L-Glutamine + HCO3- + H2O <=> 2 ADP + Orthophosphate + L-Glutamate + Carbamoyl phosphate (R00575, EC 6.3.5.5). Catalysed by carbamoyl-phosphate synthase large subunit: FRZ44_10230; carbamoyl-phosphate synthase small subunit: carA (FRZ44_10240).
2) Carbamoyl phosphate => N-Carbamoyl-L-aspartate. Carbamoyl phosphate + L-Aspartate <=> Orthophosphate + N-Carbamoyl-L-aspartate (R01397, EC 2.1.3.2). Catalysed by aspartate carbamoyltransferase catalytic subunit: pyrB (FRZ44_16470).
3) N-Carbamoyl-L-aspartate <=> (S)-Dihydroorotate. (S)-Dihydroorotate + H2O <=> N-Carbamoyl-L-aspartate (R01993, EC 3.5.2.3). Catalysed by dihydroorotase: pyrC (FRZ44_39060), pyrC (FRZ44_16460).
4) (S)-Dihydroorotate <=> Orotate. (S)-Dihydroorotate + Quinone <=> Orotate + Hydroquinone (R01868, EC 1.3.5.2). Catalysed by dihydroorotate dehydrogenase: pyrD (FRZ44_45230).
5) Orotate + 5-Phospho-alpha-D-ribose 1-diphosphate <=> Orotidine 5'-phosphate. Orotidine 5'-phosphate + Diphosphate <=> Orotate + 5-Phospho-alpha-D-ribose 1-diphosphate (R01870, EC 2.4.2.10). Catalysed by orotate phosphoribosyltransferase: pyrE (FRZ44_50940).
6) Orotidine 5'-phosphate => UMP. Orotidine 5'-phosphate <=> UMP + CO2 (R00965, EC 4.1.1.23). Catalysed by orotidine-5'-phosphate decarboxylase: pyrF (FRZ44_01740).

Pyrimidine deoxyribonucleotide biosynthesis, UDP => dTTP (module M00938, partly present):
1) UDP => dUDP. dUDP + Thioredoxin disulfide + H2O <=> Thioredoxin + UDP (R02018, EC 1.17.4.1). Catalysed by ribonucleoside-diphosphate reductase alpha chain: FRZ44_46510, FRZ44_14410.
2) dUDP <=> dUTP. ATP + dUDP <=> ADP + dUTP (R02331, EC 2.7.4.6). Catalysed by nucleoside-diphosphate kinase: ndk.
3) dUTP => dUMP. dUTP + H2O <=> dUMP + Diphosphate (R02100, EC 3.6.1.23). Catalysed by dUTP diphosphatase: dut (FRZ44_53920).
4) dUMP => dTMP. 5,10-Methylenetetrahydrofolate + dUMP + NADPH + H+ <=> Tetrahydrofolate + dTMP + NADP+ (R06613, EC 2.1.1.148). Catalysed by thymidylate synthase (FAD): thyX (FRZ44_11860).
5) dTMP => dTDP. ATP + dTMP <=> ADP + dTDP (R02094, EC 2.7.4.9). Catalysed by dTMP kinase: tmk (FRZ44_25460).
6) dTDP <=> dTTP. ATP + dTDP <=> ADP + dTTP (R02093, EC 2.7.4.6). Catalysed by nucleoside-diphosphate kinase: ndk.

Pyrimidine degradation, uracil => beta-alanine, thymine => 3-aminoisobutanoate (module M00046, partly present):
1) Uracil <=> 5,6-Dihydrouracil. Reaction R00978 or R00977. No gene is listed for this step.
2) 5,6-Dihydrouracil <=> 3-Ureidopropionate. 5,6-Dihydrouracil + H2O <=> 3-Ureidopropionate (R02269, EC 3.5.2.2). Catalysed by dihydropyrimidinase: FRZ44_28080.
3) 3-Ureidopropionate => beta-Alanine. 3-Ureidopropionate + H2O <=> beta-Alanine + CO2 + Ammonia (R00905, EC 3.5.1.6). Catalysed by beta-ureidopropionase / N-carbamoyl-L-amino-acid hydrolase: FRZ44_42820.
4) New starting compound: Thymine <=> (R)-5,6-Dihydrothymine. Reaction R01415 or R11026. No gene is listed for this step.
5) (R)-5,6-Dihydrothymine <=> (R)-3-Ureidoisobutyrate. (R)-5,6-Dihydrothymine + H2O <=> (R)-3-Ureidoisobutyrate (R03055, EC 3.5.2.2). Catalysed by dihydropyrimidinase: FRZ44_28080.
6) (R)-3-Ureidoisobutyrate => (R)-3-Amino-2-methylpropanoate. (R)-3-Ureidoisobutyrate + H2O <=> (R)-3-Amino-2-methylpropanoate + CO2 + Ammonia (R04666, EC 3.5.1.6). Catalysed by beta-ureidopropionase / N-carbamoyl-L-amino-acid hydrolase: FRZ44_42820.

Deoxyribonucleotide biosynthesis, ADP/GDP/CDP/UDP => dATP/dGTP/dCTP/dUTP (module M00053, partly present):
1) ADP => dADP. dADP + Thioredoxin disulfide + H2O <=> Thioredoxin + ADP (R02017, EC 1.17.4.1). Catalysed by ribonucleoside-diphosphate reductase alpha chain: FRZ44_46510, FRZ44_14410.
2) dADP => dATP. ATP + dADP <=> ADP + dATP (R01137, EC 2.7.4.6). Catalysed by nucleoside-diphosphate kinase: ndk.
3) New starting compound: GDP => dGDP. dGDP + Thioredoxin disulfide + H2O <=> GDP + Thioredoxin (R02019, EC 1.17.4.1). Catalysed by ribonucleoside-diphosphate reductase alpha chain: FRZ44_46510, FRZ44_14410.
4) dGDP => dGTP. ATP + dGDP <=> ADP + dGTP (R01857, EC 2.7.4.6). Catalysed by nucleoside-diphosphate kinase: ndk.
5) New starting compound: CDP => dCDP. dCDP + Thioredoxin disulfide + H2O <=> Thioredoxin + CDP (R02024, EC 1.17.4.1). Catalysed by ribonucleoside-diphosphate reductase alpha chain: FRZ44_46510, FRZ44_14410.
6) dCDP <=> dCTP. ATP + dCDP <=> ADP + dCTP (R02326, EC 2.7.4.6). Catalysed by nucleoside-diphosphate kinase: ndk.
7) New starting compound: UDP => dUDP. Reaction R02018 (FRZ44_46510, FRZ44_14410), as in step 1 of module M00938.
8) dUDP <=> dUTP. Reaction R02331 (ndk), as in step 2 of module M00938.

Further reactions:
UMP => Uridine. UMP + H2O <=> Uridine + Orthophosphate (R00963, EC 3.1.3.5). Catalysed by 5'/3'-nucleotidase: surE (FRZ44_26860).
dUMP => dUDP. ATP + dUMP <=> ADP + dUDP (R02098, EC 2.7.4.9). Catalysed by dTMP kinase: tmk.
dUMP => Deoxyuridine. dUMP + H2O <=> Deoxyuridine + Orthophosphate (R02102, EC 3.1.3.5, 3.1.3.89). Catalysed by 5'/3'-nucleotidase: surE; 5'-nucleotidase: FRZ44_38400.
Deoxyuridine <=> Uracil. Deoxyuridine + Orthophosphate <=> Uracil + 2-Deoxy-D-ribose 1-phosphate (R02484, EC 2.4.2.4). Catalysed by thymidine phosphorylase: FRZ44_27400.
dTMP => Thymidine. dTMP + H2O <=> Thymidine + Orthophosphate (R01569, EC 3.1.3.5, 3.1.3.89). Catalysed by 5'/3'-nucleotidase: surE; 5'-nucleotidase: FRZ44_38400.
Thymidine <=> Thymine + 2-Deoxy-D-ribose 1-phosphate. Thymidine + Orthophosphate <=> Thymine + 2-Deoxy-D-ribose 1-phosphate (R01570, EC 2.4.2.4). Catalysed by thymidine phosphorylase: FRZ44_27400.
dTTP => dTMP. dTTP + H2O <=> dTMP + Diphosphate (R11323, EC 3.6.1.9, 3.6.1.-). Catalysed by nucleoside triphosphate diphosphatase: FRZ44_25020; nucleoside triphosphate pyrophosphatase: FRZ44_38510, FRZ44_51950.
UTP => UMP. UTP + H2O <=> UMP + Diphosphate (R00662, EC 3.6.1.9, 3.6.1.-). Catalysed by nucleoside triphosphate diphosphatase: FRZ44_25020; nucleoside triphosphate pyrophosphatase: FRZ44_38510, FRZ44_51950.
CTP => CMP. CTP + H2O <=> CMP + Diphosphate (R00515, EC 3.6.1.9, 3.6.1.-). Catalysed by nucleoside triphosphate diphosphatase: FRZ44_25020; nucleoside triphosphate pyrophosphatase: FRZ44_38510, FRZ44_51950.
CMP => Cytidine. CMP + H2O <=> Cytidine + Orthophosphate (R00511, EC 3.1.3.5). Catalysed by 5'/3'-nucleotidase: surE.
CMP <=> CDP. ATP + CMP <=> ADP + CDP (R00512, EC 2.7.4.25). Catalysed by CMP/dCMP kinase: cmk (FRZ44_01780).
dCMP => Deoxycytidine. dCMP + H2O <=> Deoxycytidine + Orthophosphate (R01664, EC 3.1.3.5, 3.1.3.89). Catalysed by 5'/3'-nucleotidase: surE; 5'-nucleotidase: FRZ44_38400.
dCMP <=> dCDP. ATP + dCMP <=> ADP + dCDP (R01665, EC 2.7.4.25). Catalysed by CMP/dCMP kinase: cmk.
2'-Deoxy-5-hydroxymethylcytidine-5'-diphosphate => 2'-Deoxy-5-hydroxymethylcytidine-5'-triphosphate. 2'-Deoxy-5-hydroxymethylcytidine-5'-diphosphate + ATP <=> 2'-Deoxy-5-hydroxymethylcytidine-5'-triphosphate + ADP (R00139, EC 2.7.4.6). Catalysed by nucleoside-diphosphate kinase: ndk.
dCTP => dUTP. dCTP + H2O <=> dUTP + Ammonia (R02325, EC 3.5.4.13). Catalysed by dCTP deaminase: dcd (FRZ44_51780).
2',3'-Cyclic UMP => 3'-UMP. 2',3'-Cyclic UMP + H2O <=> 3'-UMP (R03538, EC 3.1.4.16). Catalysed by 2',3'-cyclic-nucleotide 2'-phosphodiesterase: FRZ44_41290.
3'-UMP => Uridine. 3'-UMP + H2O <=> Uridine + Orthophosphate (R01877, EC 3.1.3.6). Catalysed by 5'/3'-nucleotidase: surE.
2',3'-Cyclic CMP => 3'-CMP. 2',3'-Cyclic CMP + H2O <=> 3'-CMP (R03929, EC 3.1.4.16). Catalysed by 2',3'-cyclic-nucleotide 2'-phosphodiesterase: FRZ44_41290.
3'-CMP => Cytidine. 3'-CMP + H2O <=> Cytidine + Orthophosphate (R02370, EC 3.1.3.6). Catalysed by 5'/3'-nucleotidase: surE.

Compounds on the reference map, across all species:
UDP; DNA; RNA; CMP; CTP; L-Glutamine; UTP; Urea; beta-Alanine; UMP; Uracil; CDP; 5-Phospho-alpha-D-ribose 1-diphosphate; Carbamoyl phosphate; Thymine; Thymidine; 3-Oxopropanoate; dCMP; Orotate; Uridine; (S)-Dihydroorotate; dTDP; dTMP; dUMP; Cytosine; Malonate; 5,6-Dihydrouracil; N-Carbamoyl-L-aspartate; dCTP; dTTP; dUTP; Cytidine; Deoxyuridine; 2-Deoxy-D-ribose 1-phosphate; dCDP; Barbiturate; Deoxycytidine; 3',5'-Cyclic CMP; 3-Hydroxypropanoate; Orotidine 5'-phosphate; Pseudouridine 5'-phosphate; (R)-3-Amino-2-methylpropanoate; dUDP; 3'-UMP; Carbamate; Pseudouridine; Methylmalonate; 2',3'-Cyclic CMP; 2',3'-Cyclic UMP; 5-Methylcytosine; 3-Ureidopropionate; 5-Hydroxymethyldeoxycytidylate; 5-Methylbarbiturate; 3'-CMP; P1,P4-Bis(5'-uridyl) tetraphosphate; 2'-Deoxy-5-hydroxymethylcytidine-5'-diphosphate; 2'-Deoxy-5-hydroxymethylcytidine-5'-triphosphate; 3-Oxo-3-ureidopropanoate; (Z)-3-Ureidoacrylate peracid; (Z)-3-Peroxyaminoacrylate; Aminoacrylate; Ureidoacrylate; 3-Oxo-3-ureidoisobutyrate; (R)-5,6-Dihydrothymine; (R)-3-Ureidoisobutyrate; 3',5'-Cyclic UMP

Modules complete in this genome:
Pyrimidine ribonucleotide biosynthesis, UMP => UDP/UTP,CDP/CTP (M00052)

Related pathways:
Pentose phosphate pathway; Arginine biosynthesis; Alanine, aspartate and glutamate metabolism; Valine, leucine and isoleucine degradation; beta-Alanine metabolism
